Pathway: Valine, leucine and isoleucine degradation - Paenibacillus albus
KEGG pathway palb00280
Organism: Paenibacillus albus (Prokaryotes > Bacteria > Bacilli > Paenibacillus)
Projected from a reference pathway through KEGG orthologs, so not all of it need apply to this organism.
Class: Metabolism > Amino acid metabolism

[Reactions]
- L-Leucine <=> 4-Methyl-2-oxopentanoate. L-Leucine + 2-Oxoglutarate <=> 4-Methyl-2-oxopentanoate + L-Glutamate (R01090, EC 2.6.1.42). Catalysed by branched-chain amino acid aminotransferase: EJC50_04765, ilvE (EJC50_23250).
- 4-Methyl-2-oxopentanoate + Thiamin diphosphate => 3-Methyl-1-hydroxybutyl-ThPP. 4-Methyl-2-oxopentanoate + Thiamin diphosphate <=> 3-Methyl-1-hydroxybutyl-ThPP + CO2 (R07601, EC 1.2.4.4). Catalysed by 2-oxoisovalerate dehydrogenase E1 component subunit alpha: EJC50_14025; 2-oxoisovalerate dehydrogenase E1 component subunit beta: EJC50_14030.
- 3-Methyl-1-hydroxybutyl-ThPP + Enzyme N6-(lipoyl)lysine <=> [Dihydrolipoyllysine-residue (2-methylpropanoyl)transferase] S-(3-methylbutanoyl)dihydrolipoyllysine + Thiamin diphosphate (R07602, EC 1.2.4.4). Catalysed by 2-oxoisovalerate dehydrogenase E1 component subunit alpha: EJC50_14025; 2-oxoisovalerate dehydrogenase E1 component subunit beta: EJC50_14030.
- [Dihydrolipoyllysine-residue (2-methylpropanoyl)transferase] S-(3-methylbutanoyl)dihydrolipoyllysine => 3-Methylbutanoyl-CoA + Enzyme N6-(dihydrolipoyl)lysine. 3-Methylbutanoyl-CoA + Enzyme N6-(dihydrolipoyl)lysine <=> CoA + [Dihydrolipoyllysine-residue (2-methylpropanoyl)transferase] S-(3-methylbutanoyl)dihydrolipoyllysine (R04097, EC 2.3.1.168). Catalysed by 2-oxoisovalerate dehydrogenase E2 component (dihydrolipoyl transacylase): EJC50_14035.
- Enzyme N6-(dihydrolipoyl)lysine => Enzyme N6-(lipoyl)lysine. Enzyme N6-(dihydrolipoyl)lysine + NAD+ <=> Enzyme N6-(lipoyl)lysine + NADH + H+ (R07618, EC 1.8.1.4). Catalysed by dihydrolipoyl dehydrogenase: lpdA (EJC50_14020), lpdA (EJC50_18145), lpdA (EJC50_21400).
- 3-Methyl-2-oxobutanoic acid + Thiamin diphosphate => 2-Methyl-1-hydroxypropyl-ThPP. 3-Methyl-2-oxobutanoic acid + Thiamin diphosphate <=> 2-Methyl-1-hydroxypropyl-ThPP + CO2 (R07599, EC 1.2.4.4). Catalysed by 2-oxoisovalerate dehydrogenase E1 component subunit alpha: EJC50_14025; 2-oxoisovalerate dehydrogenase E1 component subunit beta: EJC50_14030.
- 2-Methyl-1-hydroxypropyl-ThPP + Enzyme N6-(lipoyl)lysine <=> [Dihydrolipoyllysine-residue (2-methylpropanoyl)transferase] S-(2-methylpropanoyl)dihydrolipoyllysine + Thiamin diphosphate (R07600, EC 1.2.4.4). Catalysed by 2-oxoisovalerate dehydrogenase E1 component subunit alpha: EJC50_14025; 2-oxoisovalerate dehydrogenase E1 component subunit beta: EJC50_14030.
- (S)-3-Methyl-2-oxopentanoic acid + Thiamin diphosphate => 2-Methyl-1-hydroxybutyl-ThPP. (S)-3-Methyl-2-oxopentanoic acid + Thiamin diphosphate <=> 2-Methyl-1-hydroxybutyl-ThPP + CO2 (R07603, EC 1.2.4.4). Catalysed by 2-oxoisovalerate dehydrogenase E1 component subunit alpha: EJC50_14025; 2-oxoisovalerate dehydrogenase E1 component subunit beta: EJC50_14030.
- Enzyme N6-(lipoyl)lysine + 2-Methyl-1-hydroxybutyl-ThPP => [Dihydrolipoyllysine-residue (2-methylpropanoyl)transferase] S-(2-methylbutanoyl)dihydrolipoyllysine + Thiamin diphosphate. 2-Methyl-1-hydroxybutyl-ThPP + Enzyme N6-(lipoyl)lysine <=> [Dihydrolipoyllysine-residue (2-methylpropanoyl)transferase] S-(2-methylbutanoyl)dihydrolipoyllysine + Thiamin diphosphate (R07604, EC 1.2.4.4). Catalysed by 2-oxoisovalerate dehydrogenase E1 component subunit alpha: EJC50_14025; 2-oxoisovalerate dehydrogenase E1 component subunit beta: EJC50_14030.
- [Dihydrolipoyllysine-residue (2-methylpropanoyl)transferase] S-(2-methylbutanoyl)dihydrolipoyllysine => (S)-2-Methylbutanoyl-CoA + Enzyme N6-(dihydrolipoyl)lysine. (S)-2-Methylbutanoyl-CoA + Enzyme N6-(dihydrolipoyl)lysine <=> CoA + [Dihydrolipoyllysine-residue (2-methylpropanoyl)transferase] S-(2-methylbutanoyl)dihydrolipoyllysine (R03174, EC 2.3.1.168). Catalysed by 2-oxoisovalerate dehydrogenase E2 component (dihydrolipoyl transacylase): EJC50_14035.
- (S)-2-Methylbutanoyl-CoA => 2-Methylbut-2-enoyl-CoA. (S)-2-Methylbutanoyl-CoA + Acceptor <=> 2-Methylbut-2-enoyl-CoA + Reduced acceptor (R03172, EC 1.3.8.1). Catalysed by butyryl-CoA dehydrogenase: EJC50_08495.
- 2-Methylacetoacetyl-CoA => Propanoyl-CoA + Acetyl-CoA. Propanoyl-CoA + Acetyl-CoA <=> CoA + 2-Methylacetoacetyl-CoA (R00927, EC 2.3.1.16). Catalysed by acetyl-CoA acyltransferase: EJC50_07065.
- Acetyl-CoA <=> Acetoacetyl-CoA. 2 Acetyl-CoA <=> CoA + Acetoacetyl-CoA (R00238, EC 2.3.1.16, 2.3.1.9). Catalysed by acetyl-CoA C-acetyltransferase: EJC50_08500, EJC50_19560; acetyl-CoA acyltransferase: EJC50_07065.
- [Dihydrolipoyllysine-residue (2-methylpropanoyl)transferase] S-(2-methylpropanoyl)dihydrolipoyllysine => 2-Methylpropanoyl-CoA + Enzyme N6-(dihydrolipoyl)lysine. 2-Methylpropanoyl-CoA + Enzyme N6-(dihydrolipoyl)lysine <=> CoA + [Dihydrolipoyllysine-residue (2-methylpropanoyl)transferase] S-(2-methylpropanoyl)dihydrolipoyllysine (R02662, EC 2.3.1.168). Catalysed by 2-oxoisovalerate dehydrogenase E2 component (dihydrolipoyl transacylase): EJC50_14035.
- 2-Methylpropanoyl-CoA => 2-Methylprop-2-enoyl-CoA. 2-Methylpropanoyl-CoA + Acceptor <=> 2-Methylprop-2-enoyl-CoA + Reduced acceptor (R02661, EC 1.3.8.1). Catalysed by butyryl-CoA dehydrogenase: EJC50_08495.
- (S)-Methylmalonate semialdehyde => Methylmalonate. (S)-Methylmalonate semialdehyde + NAD+ + H2O <=> Methylmalonate + NADH + H+ (R03869, EC 1.2.1.3). Catalysed by aldehyde dehydrogenase (NAD+): EJC50_17585.
- L-Valine <=> 3-Methyl-2-oxobutanoic acid. L-Valine + 2-Oxoglutarate <=> 3-Methyl-2-oxobutanoic acid + L-Glutamate (R01214, EC 2.6.1.42). Catalysed by branched-chain amino acid aminotransferase: EJC50_04765, ilvE.
- 2-Methyl-3-oxopropanoate => Propanoyl-CoA. 2-Methyl-3-oxopropanoate + CoA + NAD+ <=> Propanoyl-CoA + CO2 + NADH + H+ (R00922, EC 1.2.1.27). Catalysed by malonate-semialdehyde dehydrogenase (acetylating) / methylmalonate-semialdehyde dehydrogenase: EJC50_26085.
- L-Isoleucine <=> (S)-3-Methyl-2-oxopentanoic acid. L-Isoleucine + 2-Oxoglutarate <=> (S)-3-Methyl-2-oxopentanoic acid + L-Glutamate (R02199, EC 2.6.1.42). Catalysed by branched-chain amino acid aminotransferase: EJC50_04765, ilvE.
